# Cysteine and methionine metabolism - Metabacillus sp. B2-18
KEGG pathway mebz00270
Organism: Metabacillus sp. B2-18 (Prokaryotes > Bacteria > Bacilli > Metabacillus)
Projected from a reference pathway through KEGG orthologs, so not all of it need apply to this organism.
Class: Metabolism > Amino acid metabolism

## Methionine salvage pathway (module M00034, complete in this genome)
1. L-Methionine => S-Adenosyl-L-methionine. Orthophosphate + Diphosphate + S-Adenosyl-L-methionine <=> ATP + L-Methionine + H2O (R00177, EC 2.5.1.6). Catalysed by S-adenosylmethionine synthetase: metK (LPC09_19430).
2. S-Adenosyl-L-methionine => S-Adenosylmethioninamine. S-Adenosyl-L-methionine + H+ <=> S-Adenosylmethioninamine + CO2 (R00178, EC 4.1.1.50). Catalysed by S-adenosylmethionine decarboxylase: speD (LPC09_14695), speD (LPC09_18750).
3. S-Adenosylmethioninamine => 5'-Methylthioadenosine. S-Adenosylmethioninamine + Putrescine <=> 5'-Methylthioadenosine + Spermidine (R01920, EC 2.5.1.16). Catalysed by spermidine synthase: speE (LPC09_24570).
4. 5'-Methylthioadenosine => 5-Methylthio-D-ribose. 5'-Methylthioadenosine + H2O <=> Adenine + 5-Methylthio-D-ribose (R01401, EC 3.2.2.9). Catalysed by adenosylhomocysteine nucleosidase: mtnN (LPC09_17910).
5. 5-Methylthio-D-ribose => S-Methyl-5-thio-D-ribose 1-phosphate. ATP + 5-Methylthio-D-ribose <=> ADP + S-Methyl-5-thio-D-ribose 1-phosphate (R04143, EC 2.7.1.100). Catalysed by 5-methylthioribose kinase: mtnK (LPC09_07860).
Alternative to steps 4-5: 5'-Methylthioadenosine => S-Methyl-5-thio-D-ribose 1-phosphate. 5'-Methylthioadenosine + Orthophosphate <=> Adenine + S-Methyl-5-thio-D-ribose 1-phosphate (R01402, EC 2.4.2.28). Catalysed by purine-nucleoside/S-methyl-5'-thioadenosine phosphorylase / adenosine deaminase: pgeF (LPC09_09235).
6. S-Methyl-5-thio-D-ribose 1-phosphate <=> S-Methyl-5-thio-D-ribulose 1-phosphate (R04420, EC 5.3.1.23). Catalysed by methylthioribose-1-phosphate isomerase: mtnA (LPC09_07855).
7. S-Methyl-5-thio-D-ribulose 1-phosphate => 2,3-Diketo-5-methylthiopentyl-1-phosphate. S-Methyl-5-thio-D-ribulose 1-phosphate <=> 2,3-Diketo-5-methylthiopentyl-1-phosphate + H2O (R07392, EC 4.2.1.109). Catalysed by methylthioribulose-1-phosphate dehydratase: LPC09_07885.
8. 2,3-Diketo-5-methylthiopentyl-1-phosphate <=> 2-Hydroxy-3-keto-5-methylthiopentenyl-1-phosphate (R07393, EC 5.3.2.5). Catalysed by 2,3-diketo-5-methylthiopentyl-1-phosphate enolase: mtnW (LPC09_07875).
9. 2-Hydroxy-3-keto-5-methylthiopentenyl-1-phosphate => 1,2-Dihydroxy-5-(methylthio)pent-1-en-3-one. 2-Hydroxy-3-keto-5-methylthiopentenyl-1-phosphate + H2O <=> 1,2-Dihydroxy-5-(methylthio)pent-1-en-3-one + Orthophosphate (R07394, EC 3.1.3.87). Catalysed by 2-hydroxy-3-keto-5-methylthiopentenyl-1-phosphate phosphatase: LPC09_07880.
10. 1,2-Dihydroxy-5-(methylthio)pent-1-en-3-one => 4-Methylthio-2-oxobutanoic acid. 1,2-Dihydroxy-5-(methylthio)pent-1-en-3-one + Oxygen <=> 4-Methylthio-2-oxobutanoic acid + Formate (R07364, EC 1.13.11.54). Catalysed by 1,2-dihydroxy-3-keto-5-methylthiopentene dioxygenase: LPC09_07890.
11. 4-Methylthio-2-oxobutanoic acid <=> L-Methionine. L-Glutamine + 4-Methylthio-2-oxobutanoic acid <=> 2-Oxoglutaramate + L-Methionine (R12507, EC 2.6.1.117). Catalysed by L-glutamine---4-(methylsulfanyl)-2-oxobutanoate aminotransferase: LPC09_07870.

## Methionine biosynthesis, aspartate => homoserine => methionine (module M00017, complete in this genome)
1. L-Aspartate => 4-Phospho-L-aspartate. ATP + L-Aspartate <=> ADP + 4-Phospho-L-aspartate (R00480, EC 2.7.2.4). Catalysed by aspartate kinase: LPC09_02310, dapG (LPC09_09965), LPC09_18590.
2. 4-Phospho-L-aspartate => L-Aspartate 4-semialdehyde. L-Aspartate 4-semialdehyde + Orthophosphate + NADP+ <=> 4-Phospho-L-aspartate + NADPH + H+ (R02291, EC 1.2.1.11). Catalysed by aspartate-semialdehyde dehydrogenase: asd (LPC09_09960).
3. L-Aspartate 4-semialdehyde <=> L-Homoserine. L-Homoserine + NAD+ <=> L-Aspartate 4-semialdehyde + NADH + H+ (R01773, EC 1.1.1.3). Catalysed by homoserine dehydrogenase: LPC09_20780. Alternatively: L-Homoserine + NADP+ <=> L-Aspartate 4-semialdehyde + NADPH + H+ (R01775, EC 1.1.1.3). Catalysed by homoserine dehydrogenase: LPC09_20780.
4. L-Homoserine <=> O-Succinyl-L-homoserine. Succinyl-CoA + L-Homoserine <=> CoA + O-Succinyl-L-homoserine (R01777, EC 2.3.1.46). Catalysed by homoserine O-succinyltransferase/O-acetyltransferase: metA (LPC09_15600).
5. O-Succinyl-L-homoserine => L-Cystathionine. O-Succinyl-L-homoserine + L-Cysteine <=> L-Cystathionine + Succinate (R03260, EC 2.5.1.48). Catalysed by cystathionine gamma-synthase: LPC09_05100.
6. From the product of step 3: L-Homoserine => O-Phospho-L-homoserine. ATP + L-Homoserine <=> ADP + O-Phospho-L-homoserine (R01771, EC 2.7.1.39). Catalysed by homoserine kinase: thrB (LPC09_20770).
7. O-Phospho-L-homoserine => L-Cystathionine. Reaction R13363. No gene is listed for this step.
8. L-Cystathionine => L-Homocysteine. L-Cystathionine + H2O <=> L-Homocysteine + Ammonia + Pyruvate (R01286, EC 4.4.1.13). Catalysed by cysteine-S-conjugate beta-lyase: metC (LPC09_05105); cysteine-S-conjugate beta-lyase: LPC09_20435.
9. L-Homocysteine => L-Methionine. 5-Methyltetrahydrofolate + L-Homocysteine <=> Tetrahydrofolate + L-Methionine (R00946, EC 2.1.1.13). Catalysed by 5-methyltetrahydrofolate--homocysteine methyltransferase: metH (LPC09_04600); methionine synthase / methylenetetrahydrofolate reductase (NADH): LPC09_04605. Alternatively: 5-Methyltetrahydropteroyltri-L-glutamate + L-Homocysteine <=> Tetrahydropteroyltri-L-glutamate + L-Methionine (R04405, EC 2.1.1.14). Catalysed by 5-methyltetrahydropteroyltriglutamate--homocysteine methyltransferase: metE (LPC09_12945).

## Cysteine biosynthesis, serine => cysteine (module M00021, complete in this genome)
1. L-Serine <=> O-Acetyl-L-serine. L-Serine + Acetyl-CoA <=> O-Acetyl-L-serine + CoA (R00586, EC 2.3.1.30). Catalysed by serine O-acetyltransferase: cysE (LPC09_00610).
2. O-Acetyl-L-serine + Hydrogen sulfide => L-Cysteine. O-Acetyl-L-serine + Hydrogen sulfide <=> L-Cysteine + Acetate (R00897, EC 2.5.1.47). Catalysed by cysteine synthase: cysK (LPC09_00430), cysK (LPC09_19250), cysK (LPC09_26465).

## Cysteine biosynthesis, methionine => cysteine (module M00609, partly present)
1. L-Methionine => S-Adenosyl-L-methionine. Reaction R00177 (metK), as in step 1 of module M00034.
2. S-Adenosyl-L-methionine => S-Adenosyl-L-homocysteine. Reaction R10404. No gene is listed for this step.
3. S-Adenosyl-L-homocysteine => S-Ribosyl-L-homocysteine. S-Adenosyl-L-homocysteine + H2O <=> S-Ribosyl-L-homocysteine + Adenine (R00194, EC 3.2.2.9). Catalysed by adenosylhomocysteine nucleosidase: mtnN.
4. S-Ribosyl-L-homocysteine => L-Homocysteine. S-Ribosyl-L-homocysteine <=> (S)-4,5-Dihydroxypentane-2,3-dione + L-Homocysteine (R01291, EC 4.4.1.21). Catalysed by S-ribosylhomocysteine lyase: LPC09_19510.
5. L-Homocysteine => L-Cystathionine. Reaction R10305. No gene is listed for this step.
6. L-Cystathionine <=> L-Cysteine. Reaction R01001. No gene is listed for this step.

## Further reactions
L-Methionine => Methanethiol. L-Methionine + H2O <=> Methanethiol + Ammonia + 2-Oxobutanoate (R00654, EC 4.4.1.11). Catalysed by methionine-gamma-lyase: megL (LPC09_02065).
Methanethiol => L-Methionine. O-Acetyl-L-homoserine + Methanethiol <=> L-Methionine + Acetate (R00651, EC 2.5.1.49). Catalysed by O-acetylhomoserine (thiol)-lyase: LPC09_20930.
5'-Methylthioadenosine => 5'-S-Methyl-5'-thioinosine. 5'-Methylthioadenosine + H2O <=> 5'-S-Methyl-5'-thioinosine + Ammonia (R09660, EC 3.5.4.31). Catalysed by 5-methylthioadenosine/S-adenosylhomocysteine deaminase: LPC09_23020.
1,2-Dihydroxy-5-(methylthio)pent-1-en-3-one => 3-(Methylthio)propanoate. 1,2-Dihydroxy-5-(methylthio)pent-1-en-3-one + Oxygen <=> 3-(Methylthio)propanoate + Formate + CO (R07363, EC 1.13.11.53). Catalysed by 1,2-dihydroxy-3-keto-5-methylthiopentene dioxygenase: LPC09_07890.
L-Homocysteine => L-Methionine. S-Methyl-L-methionine + L-Homocysteine <=> 2 L-Methionine (R11063, EC 2.1.1.10). Catalysed by homocysteine S-methyltransferase: mmuM (LPC09_25180).
S-Inosyl-L-homocysteine => S-Adenosyl-L-homocysteine. S-Adenosyl-L-homocysteine + H2O <=> S-Inosyl-L-homocysteine + Ammonia (R00193, EC 3.5.4.28). Catalysed by 5-methylthioadenosine/S-adenosylhomocysteine deaminase: LPC09_23020.
L-Homoserine => O-Acetyl-L-homoserine. Acetyl-CoA + L-Homoserine <=> CoA + O-Acetyl-L-homoserine (R01776, EC 2.3.1.31). Catalysed by homoserine O-succinyltransferase/O-acetyltransferase: metA.
O-Acetyl-L-homoserine => L-Homocysteine. O-Acetyl-L-homoserine + Hydrogen sulfide <=> L-Homocysteine + Acetate (R01287, EC 2.5.1.49). Catalysed by O-acetylhomoserine (thiol)-lyase: LPC09_20930.
O-Acetyl-L-homoserine => L-Homocysteine. O-Acetyl-L-homoserine + Thiosulfate + Thioredoxin + H+ <=> L-Homocysteine + Sulfite + Thioredoxin disulfide + Acetate (R02026). Catalysed by cystathionine gamma-synthase: LPC09_05100; O-acetylhomoserine (thiol)-lyase: LPC09_20930.
O-Acetyl-L-homoserine => L-Cystathionine. O-Acetyl-L-homoserine + L-Cysteine <=> L-Cystathionine + Acetate (R03217, EC 2.5.1.48). Catalysed by cystathionine gamma-synthase: LPC09_05100.
O-Succinyl-L-homoserine => 2-Oxobutanoate. O-Succinyl-L-homoserine + H2O <=> 2-Oxobutanoate + Succinate + Ammonia (R00999, EC 2.5.1.48). Catalysed by cystathionine gamma-synthase: LPC09_05100.
2-Oxobutanoate <=> (S)-2-Aminobutanoate. (S)-2-Aminobutanoate + 2-Oxoglutarate <=> 2-Oxobutanoate + L-Glutamate (R10991, EC 2.6.1.42). Catalysed by branched-chain amino acid aminotransferase: LPC09_14870, ilvE (LPC09_18520).
O-Succinyl-L-homoserine => L-Homocysteine. O-Succinyl-L-homoserine + Hydrogen sulfide <=> L-Homocysteine + Succinate (R01288, EC 2.5.1.48). Catalysed by cystathionine gamma-synthase: LPC09_05100.
L-Cysteine <=> Pyruvate. L-Cysteine + H2O <=> Hydrogen sulfide + Pyruvate + Ammonia (R00782, EC 4.4.1.13). Catalysed by cysteine-S-conjugate beta-lyase: metC; cysteine-S-conjugate beta-lyase: LPC09_20435.
L-Cysteine => 3-Sulfino-L-alanine. L-Cysteine + Oxygen <=> 3-Sulfino-L-alanine (R00893, EC 1.13.11.20). Catalysed by cysteine dioxygenase: LPC09_14515.
Mercaptopyruvate => 3-Mercaptolactate. 3-Mercaptolactate + NAD+ <=> Mercaptopyruvate + NADH + H+ (R03104, EC 1.1.1.27). Catalysed by L-lactate dehydrogenase: LPC09_17455, LPC09_25120.
L-Cystine => Thiocysteine. L-Cystine + H2O <=> Pyruvate + Ammonia + Thiocysteine (R02408, EC 4.4.1.13). Catalysed by cysteine-S-conjugate beta-lyase: metC; cysteine-S-conjugate beta-lyase: LPC09_20435.
L-Serine => Dehydroalanine. L-Serine <=> Dehydroalanine + H2O (R00590, EC 4.3.1.17). Catalysed by L-serine dehydratase: sdaAB (LPC09_09495), sdaAA (LPC09_09500).
O-Phospho-L-serine <=> 3-Phosphonooxypyruvate. O-Phospho-L-serine + 2-Oxoglutarate <=> 3-Phosphonooxypyruvate + L-Glutamate (R04173, EC 2.6.1.52). Catalysed by phosphoserine aminotransferase: serC (LPC09_03870).
3-Phosphonooxypyruvate <=> 3-Phospho-D-glycerate. 3-Phospho-D-glycerate + NAD+ <=> 3-Phosphonooxypyruvate + NADH + H+ (R01513, EC 1.1.1.95). Catalysed by D-3-phosphoglycerate dehydrogenase / 2-oxoglutarate reductase: LPC09_14250.
O-Phospho-L-serine => L-Cysteine. O-Phospho-L-serine + Hydrogen sulfide <=> L-Cysteine + Orthophosphate (R07274, EC 2.5.1.47). Catalysed by cysteine synthase: cysK.
L-Methionine S-oxide => L-Methionine. L-Methionine + Thioredoxin disulfide + H2O <=> L-Methionine S-oxide + Thioredoxin (R02025, EC 1.8.4.14). Catalysed by L-methionine (R)-S-oxide reductase: LPC09_19045.
(2R)-3-Sulfolactate <=> 3-Sulfopyruvate. (2R)-3-Sulfolactate + NAD+ <=> 3-Sulfopyruvate + NADH + H+ (R07136, EC 1.1.1.37). Catalysed by malate dehydrogenase: mdh (LPC09_18805).

## Modules complete in this genome
Cysteine biosynthesis, serine => cysteine (M00021)
Methionine salvage pathway (M00034)
Methionine biosynthesis, aspartate => homoserine => methionine (M00017)
